IMP biosynthesis via de novo pathway in Altererythrobacter ishigakiensis

Class: Purine metabolism. Proteins placed by automatic annotation (unreviewed entries).

Sub-pathway: IMP from 5-formamido-1-(5-phospho-D-ribosyl)imidazole-4-carboxamide
Step 1 of 1: IMP cyclohydrolase (EC 3.5.4.10); phosphoribosylaminoimidazolecarboxamide formyltransferase (EC 2.1.2.3). Genes: purH (JN10_0399, A0A562UT45)
  IMP + H2O = 5-formamido-1-(5-phospho-D-ribosyl)imidazole-4-carboxamide [RHEA:18445]
  (6R)-10-formyltetrahydrofolate + 5-amino-1-(5-phospho-beta-D-ribosyl)imidazole-4-carboxamide = 5-formamido-1-(5-phospho-D-ribosyl)imidazole-4-carboxamide + (6S)-5,6,7,8-tetrahydrofolate [RHEA:22192]

Sub-pathway: N(1)-(5-phospho-D-ribosyl)glycinamide from 5-phospho-alpha-D-ribose 1-diphosphate
Step 1 of 2: amidophosphoribosyltransferase (EC 2.4.2.14). Genes: purF (JN10_1847, A0A562UX65)
  5-phospho-beta-D-ribosylamine + L-glutamate + diphosphate = 5-phospho-alpha-D-ribose 1-diphosphate + L-glutamine + H2O [RHEA:14905]
Step 2 of 2: phosphoribosylamine--glycine ligase (EC 6.3.4.13). Genes: purD (JN10_0357, A0A562USY4)
  5-phospho-beta-D-ribosylamine + glycine + ATP = N(1)-(5-phospho-beta-D-ribosyl)glycinamide + ADP + phosphate + H(+) [RHEA:17453]

Sub-pathway: N(2)-formyl-N(1)-(5-phospho-D-ribosyl)glycinamide from N(1)-(5-phospho-D-ribosyl)glycinamide (10-formyl THF route)
Step 1 of 1: phosphoribosylglycinamide formyltransferase 1 (EC 2.1.2.2). Genes: purN (JN10_2493, A0A562UMW7)
  N(1)-(5-phospho-beta-D-ribosyl)glycinamide + (6R)-10-formyltetrahydrofolate = N(2)-formyl-N(1)-(5-phospho-beta-D-ribosyl)glycinamide + (6S)-5,6,7,8-tetrahydrofolate + H(+) [RHEA:15053]

Sub-pathway: N(2)-formyl-N(1)-(5-phospho-D-ribosyl)glycinamide from N(1)-(5-phospho-D-ribosyl)glycinamide (formate route)
Step 1 of 1: phosphoribosylglycinamide formyltransferase 2 (EC 6.3.1.21). Genes: purT (JN10_0868, A0A562UUE2)
  N(1)-(5-phospho-beta-D-ribosyl)glycinamide + formate + ATP = N(2)-formyl-N(1)-(5-phospho-beta-D-ribosyl)glycinamide + ADP + phosphate + H(+) [RHEA:24829]

Sub-pathway: 5-amino-1-(5-phospho-D-ribosyl)imidazole from N(2)-formyl-N(1)-(5-phospho-D-ribosyl)glycinamide
Step 1 of 2: phosphoribosylformylglycinamidine synthase (EC 6.3.5.3). Genes: purS (JN10_1233, A0A562UVF1), purL (JN10_1600, A0A562UWD5)
  N(2)-formyl-N(1)-(5-phospho-beta-D-ribosyl)glycinamide + L-glutamine + ATP + H2O = 2-formamido-N(1)-(5-O-phospho-beta-D-ribosyl)acetamidine + L-glutamate + ADP + phosphate + H(+) [RHEA:17129]
Step 1 of 2: phosphoribosylformylglycinamidine synthase (EC 6.3.5.3); glutaminase (EC 3.5.1.2). Genes: purQ (JN10_1232, A0A562UVF5)
  N(2)-formyl-N(1)-(5-phospho-beta-D-ribosyl)glycinamide + L-glutamine + ATP + H2O = 2-formamido-N(1)-(5-O-phospho-beta-D-ribosyl)acetamidine + L-glutamate + ADP + phosphate + H(+) [RHEA:17129]
  L-glutamine + H2O = L-glutamate + NH4(+) [RHEA:15889]
Step 2 of 2: phosphoribosylformylglycinamidine cyclo-ligase (EC 6.3.3.1). Genes: purM (JN10_2494, A0A562UMW4)
  2-formamido-N(1)-(5-O-phospho-beta-D-ribosyl)acetamidine + ATP = 5-amino-1-(5-phospho-beta-D-ribosyl)imidazole + ADP + phosphate + H(+) [RHEA:23032]

Sub-pathway: 5-amino-1-(5-phospho-D-ribosyl)imidazole-4-carboxylate from 5-amino-1-(5-phospho-D-ribosyl)imidazole (N5-CAIR route)
Step 1 of 2: 5-(carboxyamino)imidazole ribonucleotide synthase (EC 6.3.4.18). Genes: purK (JN10_0206, A0A562USL2)
  5-amino-1-(5-phospho-beta-D-ribosyl)imidazole + hydrogencarbonate + ATP = 5-carboxyamino-1-(5-phospho-D-ribosyl)imidazole + ADP + phosphate + 2 H(+) [RHEA:19317]
Step 2 of 2: 5-(carboxyamino)imidazole ribonucleotide mutase (EC 5.4.99.18). Genes: purE (JN10_0205, A0A562USJ9)
  5-carboxyamino-1-(5-phospho-D-ribosyl)imidazole + H(+) = 5-amino-1-(5-phospho-D-ribosyl)imidazole-4-carboxylate [RHEA:13193]

Sub-pathway: 5-amino-1-(5-phospho-D-ribosyl)imidazole-4-carboxamide from 5-amino-1-(5-phospho-D-ribosyl)imidazole-4-carboxylate
Step 1 of 2: phosphoribosylaminoimidazolesuccinocarboxamide synthase (EC 6.3.2.6). Genes: purC (JN10_1235, A0A562UVL1)
  5-amino-1-(5-phospho-D-ribosyl)imidazole-4-carboxylate + L-aspartate + ATP = (2S)-2-[5-amino-1-(5-phospho-beta-D-ribosyl)imidazole-4-carboxamido]succinate + ADP + phosphate + 2 H(+) [RHEA:22628]
Step 2 of 2: adenylosuccinate lyase (EC 4.3.2.2). Genes: JN10_1947 (A0A562UXF0)
  N(6)-(1,2-dicarboxyethyl)-AMP = fumarate + AMP [RHEA:16853]
  (2S)-2-[5-amino-1-(5-phospho-beta-D-ribosyl)imidazole-4-carboxamido]succinate = 5-amino-1-(5-phospho-beta-D-ribosyl)imidazole-4-carboxamide + fumarate [RHEA:23920]

Sub-pathway: formate from 10-formyl-5,6,7,8-tetrahydrofolate
Step 1 of 1: formyltetrahydrofolate deformylase (EC 3.5.1.10). Genes: purU (JN10_0870, A0A562UUF4)
  (6R)-10-formyltetrahydrofolate + H2O = (6S)-5,6,7,8-tetrahydrofolate + formate + H(+) [RHEA:19833]
